Exchange and demand reactions in Roseovarius mucosus SMR3
Subsystem of EMBL GEMs Roseovarius mucosus SMR3, a genome-scale metabolic model of Roseovarius mucosus SMR3. It holds 163 reactions.

Boundary reactions, extracellular space, both ways: (R)-Propane-1,2-diol; D-Glucose; H2O; 2',3'-Cyclic AMP; 2',3'-Cyclic CMP; 2',3'-Cyclic GMP; 2',3'-Cyclic UMP; H+; 2-Phosphoglycolate; L-Leucine; 3'-AMP; 3'-cmp; 3'-GMP; 3-Methylbutanoic acid; L-alanine-D-glutamate-meso-2,6-diaminoheptanedioate; 3'-UMP; 4-Hydroxybenzaldehyde; L-Alanine; Chloride; L-alanine-D-glutamate-meso-2,6-diaminoheptanedioate-D-alanine; 5-Dehydro-D-gluconate; L-Arabinose; Acetaldehyde; Acetate; Phosphate; R Acetoin; Adenosine; Ammonium; Acetamide; L-Asparagine; D-Alanine; Glycine; L-Arginine; Allantoin; Cys-Gly; N-Acetyl-D-glucosamine(anhydrous)N-Acetylmuramic acid; D Arabinose; Fe3+; L-Lysine; L-Aspartate; Arsenite; Arsenate; Potassium; L-Proline; Methanol; Butanol; Butyrate (n-C4:0); Benzoate; Calcium; 1,5-Diaminopentane; Choline sulfate; Citrate; Magnesium; Mn2+; Co2+; Zinc; Succinate; CO2; Cu2+; Cu+; Cyanate; O2; L-Glutamate; Cytidine; Diacetyl; Decanoate (n-C10:0); Dodecanoate (n-C12:0); D-Serine; Hexadecanoate (n-C16:0); Hexadecenoate (n-C16:1); Octadecanoate (n-C18:0); Octadecenoate (n-C18:1); Tetradecanoate (n-C14:0); Ethanolamine; Ethanesulfonate; Ethanol; H2; Fe2+; Enterochelin; Fe-enterobactin; D-Fructose; D-Glucose 1-phosphate; Sn-Glycero-3-phosphocholine; Sn-Glycero-3-phospho-1-inositol; Glycerophosphoserine; D-Galactose; Reduced glutathione; D-Glucuronate; Beta-1,3/1,4-glucan (Barley, n=6, Glc beta1->3,4 Glc); Glycerol 3-phosphate; Glycine betaine; Glycerol 2-phosphate; Glycerol; Guanosine; Guanine; Carbonic acid; Hydrogen sulfide; Hexanesulfonate; 4-Hydroxyphenylacetate; Hypoxanthine; Taurine; Isobutyrate; Indole 3 acetaldehyde; L-Isoleucine; Isethionic acid; Laminaribiose; Laminarin (n=30 repeat units, beta -1,3 glc); D-Mannose 6-phosphate; Two linked disacharide pentapeptide murein units (uncrosslinked, middle of chain); Two disacharide linked murein units, pentapeptide crosslinked tetrapeptide (A2pm->D-ala) (middle of chain); Three disacharide linked murein units (pentapeptide crosslinked tetrapeptide (A2pm->D-ala) tetrapeptide corsslinked tetrapeptide (A2pm->D-ala)) (middle of chain); Two disacharide linked murein units, tetrapeptide corsslinked tetrapeptide (A2pm->D-ala) (middle of chain); Three disacharide linked murein units (tetrapeptide crosslinked tetrapeptide (A2pm->D-ala) & tetrapeptide corsslinked tetrapeptide (A2pm->D-ala)) (middle of chain); Two linked disacharide pentapeptide and tetrapeptide murein units (uncrosslinked, middle of chain); Two linked disacharide tetrapeptide murein units (uncrosslinked, middle of chain); Two linked disacharide tetrapeptide and tripeptide murein units (uncrosslinked, middle of chain); Two linked disacharide pentapeptide and tripeptide murein units (uncrosslinked, middle of chain); L-Methionine; Molybdate; Undecaprenyl diphosphate; Methanesulfonate; NMN; Nitrite; N Ribosylnicotinamide C11H15N2O5; Nitrate; Uridine; Undecaprenyl diphosphate galactose-rhamnose-mannose-abequose-acetyl; Octanoate (n-C8:0); Phenylacetaldehyde; Phthiocerol dimycocerosate A (Mtb); (R)-Pantothenate; Propionate (n-C3:0); L-Prolinylglycine; Putrescine; Pyruvate; Sulfate; L-Valine; Ribitol; Spermidine; D-Ribose; Salmochelin-S4-Fe-III; Salmochelin-S4; D-Sorbitol; Sulfur; D-tartrate; L-tartrate; Trimethylamine; Trimethylamine N-oxide; Toluene; Trehalose.
Boundary reactions, extracellular space, both ways: Thiosulfate; Tetradecenoate (n-C14:1); Undecaprenyl phosphate; Uracil; Vanillin; Vanillate.
Boundary reactions, cytosol, leaves the system: 2-Octaprenyl-6-hydroxyphenol; 4-Hydroxy-benzyl alcohol; 5'-deoxyribose; Bis-molybdopterin guanine dinucleotide; Heme O; Lipoate (protein bound); Siroheme.